# RNA biosynthesis > RNA polymerase II-dependent transcription > transcription co-activation > MEDIATOR complex > other components > component MED26

Organism: Acer truncatum
Source: MapMan bin assignment (PLAZA 5.0)

Genes assigned to this bin (1):
- Atru.chr1.1386

Identifier: 15.3.4.4.5.2
Parent bin: RNA biosynthesis > RNA polymerase II-dependent transcription > transcription co-activation > MEDIATOR complex > other components
